L-proline degradation into L-glutamate in Aspergillus welwitschiae

Class: Amino-acid degradation. Proteins placed by automatic annotation (unreviewed entries).

Sub-pathway: L-glutamate from L-proline
Step 2 of 2: L-glutamate gamma-semialdehyde dehydrogenase (EC 1.2.1.88). Genes: BDQ94DRAFT_181114 (A0A3F3PV89), BDQ94DRAFT_179982 (A0A3F3PZL1), BDQ94DRAFT_138737 (A0A3F3QAI0), BDQ94DRAFT_176944 (A0A3F3QJX6)
  L-glutamate 5-semialdehyde + NAD(+) + H2O = L-glutamate + NADH + 2 H(+) [RHEA:30235]
